# Phytohormone action > signalling peptides > NCRP (non-cysteine-rich-peptide) category > CLE-TDIF-peptide activity > TDIF-precursor polypeptide

Organism: Schrenkiella parvula
Source: MapMan bin assignment (PLAZA 5.0)

Genes assigned to this bin (1):
- Sp3g22520

Identifier: 11.10.1.9.1
Parent bin: Phytohormone action > signalling peptides > NCRP (non-cysteine-rich-peptide) category > CLE-TDIF-peptide activity
